Pathway: Meiosis - yeast - Schizosaccharomyces pombe (fission yeast)
KEGG pathway spo04113
Organism: Schizosaccharomyces pombe (fission yeast) (Eukaryotes > Fungi > Ascomycetes > Schizosaccharomycetes)
Derived from the reference map by orthology, which does not show that the pathway is active here.
Class: Cellular Processes > Cell growth and death

During meiosis, a single round of DNA replication is followed by two rounds of chromosome segregation, called meiosis I and meiosis II. At meiosis I, one pair of sister chromatids recombines with, then segregates from, its homologous pair, while the sister chromatids segregate from each other at meoisis II. In yeast, the switch to enter growth phase or meiosis phase is controlled by nutritional signals. At the onset of meiosis, nutritional signaling pathways converge on transcriptional regulation of Ime1. Ime1 is a transcriptional activator to promote expression of early meiosis-specific genes required for pre-meiotic DNA replication and meiotic recombination. Two of the early meiosis-specific genes, a transcriptional activator, Ndt80, and a CDK2 homolog, Ime2, are required for the transcription of middle meiosis-specific genes, which includes B-type cyclin genes and genes involved in spore wall formation. Polo-like kinase Cdc5, whose expression is activated by Ndt80, is required for the critical step in meiotic progression. Cdc5 regulates sister-kinetochore co-orientation by promoting the localization of Mam1 and Lrs4, components of the co-orientation complex, to kinetochores. Cdc5 also phosphorylates the meiotic cohesin subunit Rec8, which is essential for its cleavage and removal by separase. Moreover, Cdc5 promotes the release of protein phosphatase Cdc14 from the nuclezus, which is required for anaphase I spindle disassembly and exit from meiosis I. The centromeric protein Sgo1 is a key regulator of meiotic chromosome segregation. Sgo1 with PP2A may protect pericentromeric but not arm cohesion of sister chromatids during meiosis I. Sgo1 then disappears at meiosis II to allow sister chromatids to separate.

Interactions and regulation (reference wiring, genes placed by orthology)
* D-Glucose is linked to gpa2 (relation type not given).
* gpa2 activates cyr1.
* ras1 activates cyr1.
* rad1 binds rad17.
* cds1 activates plo1 by phosphorylation.
* plo1 inhibits rec8 by phosphorylation.
* plo1 indirectly activates clp1.
* clp1 indirectly activates cdc2.
* The complex of mad2 + mad1 inhibits the complex of cut4 group (cut4, apc2, nuc2, cut20, apc5, cut9, cut23, apc10, apc11) + slp1.
* cdc2 activates cdc10 by phosphorylation.
* wee1 inhibits cdc2 by phosphorylation.
* cut1 inhibits the complex of psm3 + psm1 + rec8 + psc3 and clp1.
* cut1 inhibits the complex of psm3 + psm1 + rec8 + psc3.
* pka1 inhibits ppk18/cek1 by phosphorylation.
* cdc2 activates cdc18 by phosphorylation.
* cdc18 binds orc1 group (orc1, orc2, orc3, orc4, orc5, orc6).
* orc1 group binds mcm5 group (mcm5, mcm7, mcm4, mcm2, mcm3, mcm6).
* The complex of par1/par2 + paa1/ppa1/ppa2 indirectly activates rec8.
* cdc45 binds mcm5 group.
* The complex of spo4/hsk1 + dfp1 activates mcm5 group by phosphorylation.

Genes
* tor2 (2540720): phosphatidylinositol kinase Tor2 [K07203; EC 2.7.11.1]
* tor1 (2540473): phosphatidylinositol kinase Tor1 [K07203; EC 2.7.11.1]
* cdc2 (2539869): cyclin-dependent protein kinase Cdk1/Cdc2 [K04563; EC 2.7.11.22]
* cdc10 (2540234): MBF transcription factor complex subunit Cdc10 [K06648]
* ght6 (2538845): hexose transporter Ght6 [K08139]
* ght2 (2539977): hexose transporter Ght2 [K08139]
* ght3 (2541758): hexose transporter Ght3 [K08139]
* ght4 (2539710): hexose transporter Ght4 [K08139]
* ght8 (2539300): putative hexose transporter Ght8 [K08139]
* ght1 (2538732): hexose transporter Ght1 [K08139]
* ght7 (2541736): putative hexose transporter Ght7 [K08139]
* ght5 (2539240): hexose transporter Ght5 [K08139]
* ssp2 (2539109): serine/threonine protein kinase Ssp2 [K12761; EC 2.7.11.1]
* gpa2 (2541720): heterotrimeric G protein alpha-2 subunit Gpa2 [K04630]
* ras1 (2542285): GTPase Ras1 [K07827]
* cyr1 (2540810): adenylate cyclase [K01768; EC 4.6.1.1]
* pka1 (2539781): cAMP-dependent protein kinase catalytic subunit Pka1 [K04345; EC 2.7.11.11]
* pit1 (2543071): serine/threonine protein kinase Pit1 [K12765; EC 2.7.11.1]
* mde3 (2541254): serine/threonine protein kinase Mde3 [K12765; EC 2.7.11.1]
* cdc18 (2540013): MCM loader [K02213]
* orc1 (2540470): origin recognition complex subunit Orc1 [K02603]
* orc2 (2541159): origin recognition complex subunit Orc2 [K02604]
* orc3 (2543248): putative origin recognition complex subunit Orp3 [K02605]
* orc4 (2541298): origin recognition complex subunit Orc4 [K02606]
* orc5 (2541107): origin recognition complex subunit Orc5 [K02607]
* orc6 (2540438): origin recognition complex subunit Orc6 [K02608]
* mcm2 (2540620): MCM complex subunit Mcm2 [K02540; EC 5.6.2.3]
* mcm3 (2538838): MCM complex subunit Mcm3 [K02541; EC 5.6.2.3]
* mcm4 (2539164): MCM complex subunit Mcm4/Cdc21 [K02212; EC 5.6.2.3]
* mcm5 (2542477): MCM complex subunit Mcm5 [K02209; EC 5.6.2.3]
* mcm6 (2540784): MCM complex subunit Mcm6 [K02542; EC 5.6.2.3]
* mcm7 (2540630): MCM complex subunit Mcm7 [K02210; EC 5.6.2.3]
* cdc45 (2542266): DNA replication pre-initiation complex subunit Cdc45 [K06628]
* spo4 (2540745): serine/threonine protein kinase Spo4 [K02214; EC 2.7.11.1]
* hsk1 (2541165): Dbf4(Dfp1)-dependent protein kinase Hsk1 [K02214; EC 2.7.11.1]
* dfp1 (2539399): Hsk1-Dfp1 kinase complex regulatory subunit Dfp1 [K02309]
* ppk18 (3361535): putative serine/threonine protein kinase Ppk18 [K12767; EC 2.7.11.36]
* cek1 (2539208): serine/threonine protein kinase Cek1 [K12767; EC 2.7.11.36]
* rec12 (2542150): endonuclease Rec12 [K10878]
* dmc1 (2542106): RecA family ATPase Dmc1 [K10872]
* plo1 (2541957): Polo kinase Plo1 [K06660; EC 2.7.11.21]
* clp1 (2542358): Cdc14 family protein phosphatase Clp1 [K06639; EC 3.1.3.16, 3.1.3.48]
* dis2 (2541193): serine/threonine protein phosphatase PP1 [K06269; EC 3.1.3.16]
* sds21 (2539179): serine/threonine protein phosphatase Sds21 [K06269; EC 3.1.3.16]
* pzh1 (2542255): serine/threonine protein phosphatase Pzh1 [K06269; EC 3.1.3.16]
* mek1 (2541604): meiosis-specific serine/threonine protein kinase [K12776; EC 2.7.11.1]
* wee1 (2539123): protein kinase Wee1 [K03114; EC 2.7.11.1]
* rad1 (2542558): checkpoint clamp complex protein Rad1 [K02830; EC 3.1.11.2]
* rad17 (2541643): RFC-like checkpoint protein Rad17 [K06662]
* cds1 (2538959): replication checkpoint kinase cds1 [K02831; EC 2.7.11.-]
* chk1 (2539087): protein kinase Chk1 [K02216; EC 2.7.11.1]
* cut1 (2539442): separase/separin [K02365; EC 3.4.22.49]
* psm1 (2540557): mitotic cohesin complex subunit Psm1 [K06636]
* psm3 (2543010): mitotic cohesin complex subunit Psm3 [K06669]
* rec8 (2540458): meiotic cohesin complex subunit Rec8 [K12780]
* psc3 (2542387): mitotic cohesin complex non-SMC subunit Psc3 [K06671]
* mad2 (2540589): spindle checkpoint protein Mad2 [K02537]
* mad1 (2540320): mitotic spindle checkpoint protein Mad1 [K06679]
* cut4 (2539639): anaphase-promoting complex subunit Apc1 [K03348]
* apc2 (3361204): anaphase-promoting complex cullin family subunit Apc2 [K03349]
* nuc2 (2542438): anaphase-promoting complex subunit Apc3 [K03350]
* cut20 (2542615): anaphase-promoting complex subunit Apc4 [K03351]
* apc5 (2543355): anaphase-promoting complex subunit Apc5 [K03352]
* cut9 (2541592): anaphase-promoting complex subunit Cut9 [K03353]
* cut23 (2542880): anaphase-promoting complex subunit Apc8 [K03355]
* apc10 (2540307): anaphase-promoting complex subunit Apc10 [K03357]
* apc11 (2543187): anaphase-promoting complex subunit Apc11 [K03358]
* slp1 (2543222): WD repeat-containing protein [K03363]
* bub1 (2538736): serine/threonine protein kinase Bub1 [K02178; EC 2.7.11.1]
* par1 (2539379): protein phosphatase regulatory subunit Par1 [K11584]
* par2 (2542891): protein phosphatase regulatory subunit Par2 [K11584]
* ppa1 (2542052): minor serine/threonine protein phosphatase Ppa1 [K04382; EC 3.1.3.16]
* ppa2 (2540072): serine/threonine protein phosphatase Ppa2 [K04382; EC 3.1.3.16]
* paa1 (2543042): protein phosphatase regulatory subunit Paa1 [K03456]
